Pathway: Bacterial secretion system - Shewanella rhizosphaerae
KEGG pathway srhs03070
Organism: Shewanella rhizosphaerae (Prokaryotes > Bacteria > other Gammaproteobacteria > Shewanella)
The steps and any description are KEGG's general ones. This genome's genes are matched to them by orthology.
Class: Environmental Information Processing > Membrane transport

Gram-negative bacteria secrete a wide range of proteins whose functions include biogenesis of organelles, such as pilli and flagella, nutrient acquisition, virulence, and efflux of drugs and other toxins. Six distinct secretion systems have been shown to mediate protein export through the inner and outer membranes of Gram-negative bacteria. These pathways are highly conserved throughout the Gram-negative bacterial species. In Gram-positive bacteria, secreted proteins are commonly translocated across the single membrane by the Sec pathway or the two-arginine (Tat) pathway.

Genes
* K0I63_02100: TolC family protein [K12340]
* tolC (K0I63_02755): outer membrane channel protein TolC [K12340]
* gspD (K0I63_18760): type II secretion system secretin GspD [K02453]
* gspC (K0I63_18765): type II secretion system protein GspC [K02452]
* gspF (K0I63_18750): type II secretion system inner membrane protein GspF [K02455]
* gspG (K0I63_18745): type II secretion system major pseudopilin GspG [K02456]
* gspH (K0I63_18740): type II secretion system minor pseudopilin GspH [K02457]
* gspI (K0I63_18735): type II secretion system minor pseudopilin GspI [K02458]
* gspJ (K0I63_18730): type II secretion system minor pseudopilin GspJ [K02459]
* gspK (K0I63_18725): type II secretion system minor pseudopilin GspK [K02460]
* gspL (K0I63_18720): type II secretion system protein GspL [K02461]
* K0I63_18715: type II secretion system protein M [K02462]
* gspE (K0I63_18755): type II secretion system ATPase GspE [K02454; EC 7.4.2.8]
* secD (K0I63_12095): protein translocase subunit SecD [K03072]
* secF (K0I63_12090): protein translocase subunit SecF [K03074]
* secE (K0I63_00770): preprotein translocase subunit SecE [K03073]
* secG (K0I63_14645): preprotein translocase subunit SecG [K03075]
* secY (K0I63_00935): preprotein translocase subunit SecY [K03076]
* yajC (K0I63_12100): preprotein translocase subunit YajC [K03210]
* yidC (K0I63_19920): membrane protein insertase YidC [K03217]
* secA (K0I63_17830): preprotein translocase subunit SecA [K03070; EC 7.4.2.8]
* ftsY (K0I63_18695): signal recognition particle-docking protein FtsY [K03110]
* secB (K0I63_19705): protein-export chaperone SecB [K03071]
* ffh (K0I63_05375): signal recognition particle protein [K03106; EC 3.6.5.4]
* tatA (K0I63_17440): Sec-independent protein translocase subunit TatA [K03116]
* tatB (K0I63_17445): Sec-independent protein translocase protein TatB [K03117]
* tatC (K0I63_17450): twin-arginine translocase subunit TatC [K03118]
* K0I63_01050: type VI secretion system tube protein Hcp [K11903]
